# Ribosome biogenesis in eukaryotes - Mycobacterium pseudoshottsii
KEGG pathway mpse03008
Organism: Mycobacterium pseudoshottsii (Prokaryotes > Bacteria > Actinomycetota > Mycobacterium)
Derived from the reference map by orthology, which does not show that the pathway is active here.
Class: Genetic Information Processing > Translation

[Genes]
  rnc (MPSD_40500): ribonuclease III [K03685; EC 3.1.26.3]
  orn (MPSD_39230): oligoribonuclease [K13288; EC 3.1.-.-]
